MapMan bin: Protein modification > phosphorylation > CAMK protein kinase superfamily > protein kinase (CCaMK)
Species: Carpinus fangiana
Database: MapMan bin assignment (PLAZA 5.0)
Identifier: 18.4.5.8
Parent bin: Protein modification > phosphorylation > CAMK protein kinase superfamily

Genes assigned to this bin (1):
- Cfa010436
